# Pyruvate metabolism - Sporosarcina ureilytica
KEGG pathway surl00620
Organism: Sporosarcina ureilytica (Prokaryotes > Bacteria > Bacilli > Sporosarcina)
Genes are placed on KEGG's reference pathway by orthology. The organism may not use every step.
Class: Metabolism > Carbohydrate metabolism

## Phosphate acetyltransferase-acetate kinase pathway, acetyl-CoA => acetate (module M00579, complete in this genome)
1. Acetyl-CoA <=> Acetyl phosphate. Acetyl-CoA + Orthophosphate <=> CoA + Acetyl phosphate (R00230, EC 2.3.1.8). Catalysed by phosphate acetyltransferase: BI350_15880.
2. Acetyl phosphate <=> Acetate. ATP + Acetate <=> ADP + Acetyl phosphate (R00315, EC 2.7.2.1). Catalysed by acetate kinase: BI350_06490.

## Further reactions
* Pyruvate + Thiamin diphosphate => 2-(alpha-Hydroxyethyl)thiamine diphosphate. Pyruvate + Thiamin diphosphate <=> 2-(alpha-Hydroxyethyl)thiamine diphosphate + CO2 (R00014, EC 1.2.4.1). Catalysed by pyruvate dehydrogenase E1 component subunit alpha: BI350_13200; pyruvate dehydrogenase E1 component subunit beta: BI350_13195.
* 2-(alpha-Hydroxyethyl)thiamine diphosphate + Enzyme N6-(lipoyl)lysine <=> [Dihydrolipoyllysine-residue acetyltransferase] S-acetyldihydrolipoyllysine + Thiamin diphosphate (R03270, EC 1.2.4.1). Catalysed by pyruvate dehydrogenase E1 component subunit alpha: BI350_13200; pyruvate dehydrogenase E1 component subunit beta: BI350_13195.
* Enzyme N6-(dihydrolipoyl)lysine <=> Enzyme N6-(lipoyl)lysine. Enzyme N6-(dihydrolipoyl)lysine + NAD+ <=> Enzyme N6-(lipoyl)lysine + NADH + H+ (R07618, EC 1.8.1.4). Catalysed by dihydrolipoyl dehydrogenase: BI350_09835, BI350_13185.
* Oxaloacetate <=> (S)-Malate. (S)-Malate + NAD+ <=> Oxaloacetate + NADH + H+ (R00342, EC 1.1.1.37). Catalysed by malate dehydrogenase: BI350_06580.
* Phosphoenolpyruvate => Pyruvate. ATP + Pyruvate <=> ADP + Phosphoenolpyruvate (R00200, EC 2.7.1.40). Catalysed by pyruvate kinase: BI350_06555.
* Acetate <=> Acetyl-CoA. ATP + Acetate + CoA <=> ADP + Acetyl-CoA + Orthophosphate (R00229, EC 6.2.1.13). Catalysed by acetate---CoA ligase (ADP-forming): BI350_07690.
* Acetate <=> Acetyl adenylate. ATP + Acetate <=> Diphosphate + Acetyl adenylate (R00316, EC 6.2.1.1). Catalysed by acetyl-CoA synthetase: BI350_06390, BI350_06455.
* Acetyl adenylate <=> Acetyl-CoA. Acetyl adenylate + CoA <=> AMP + Acetyl-CoA (R00236, EC 6.2.1.1). Catalysed by acetyl-CoA synthetase: BI350_06390, BI350_06455.
* Acetyl-CoA => Acetoacetyl-CoA. 2 Acetyl-CoA <=> CoA + Acetoacetyl-CoA (R00238, EC 2.3.1.9). Catalysed by acetyl-CoA C-acetyltransferase: BI350_03410, BI350_07195, BI350_07210, BI350_12025, BI350_15755.
* Acetyl-CoA => (S)-Malate. (S)-Malate + CoA <=> Acetyl-CoA + H2O + Glyoxylate (R00472, EC 2.3.3.9). Catalysed by malate synthase: BI350_08945.
* (S)-Malate <=> Pyruvate. (S)-Malate + NAD+ <=> Pyruvate + CO2 + NADH + H+ (R00214, EC 1.1.1.38). Catalysed by malate dehydrogenase (oxaloacetate-decarboxylating): BI350_08930, BI350_14055.
* Pyruvate => Oxaloacetate. ATP + Pyruvate + HCO3- <=> ADP + Orthophosphate + Oxaloacetate (R00344, EC 6.4.1.1). Catalysed by pyruvate carboxylase: BI350_13115.
* Acetate <=> Acetyl-CoA. Succinyl-CoA + Acetate <=> Acetyl-CoA + Succinate (R10343, EC 2.8.3.18). Catalysed by succinyl-CoA:acetate CoA-transferase: BI350_01470.
* Acetyl-CoA => Malonyl-CoA. ATP + Acetyl-CoA + HCO3- <=> ADP + Orthophosphate + Malonyl-CoA (R00742, EC 6.4.1.2). Catalysed by acetyl-CoA carboxylase, biotin carboxylase subunit: BI350_12975; acetyl-CoA carboxylase carboxyl transferase subunit alpha: BI350_06545; acetyl-CoA carboxylase carboxyl transferase subunit beta: BI350_06540; acetyl-CoA carboxylase biotin carboxyl carrier protein: BI350_09930, BI350_11825, BI350_12970.
* Oxaloacetate <=> Phosphoenolpyruvate. ATP + Oxaloacetate <=> ADP + Phosphoenolpyruvate + CO2 (R00341, EC 4.1.1.49). Catalysed by phosphoenolpyruvate carboxykinase (ATP): BI350_05375.
* Phosphoenolpyruvate => Pyruvate. Nucleoside triphosphate + Pyruvate <=> NDP + Phosphoenolpyruvate (R02320, EC 2.7.1.40). Catalysed by pyruvate kinase: BI350_06555.
* (S)-Malate <=> Fumarate. (S)-Malate <=> Fumarate + H2O (R01082, EC 4.2.1.2). Catalysed by fumarate hydratase, class II: BI350_02585.
* (S)-Malate <=> Oxaloacetate. (S)-Malate + FAD <=> Oxaloacetate + FADH2 (R01257, EC 1.1.5.4). Catalysed by malate dehydrogenase (quinone): BI350_03810.
* Acetaldehyde <=> Acetyl-CoA. Acetaldehyde + CoA + NAD+ <=> Acetyl-CoA + NADH + H+ (R00228, EC 1.2.1.10). Catalysed by acetaldehyde dehydrogenase (acetylating): BI350_03495; acetaldehyde dehydrogenase: BI350_00160.
* Acetaldehyde <=> Acetate. Acetaldehyde + NAD+ + H2O <=> Acetate + NADH + H+ (R00710, EC 1.2.1.3). Catalysed by aldehyde dehydrogenase (NAD+): BI350_08265, BI350_13365, BI350_14150, BI350_14830.
* Acetaldehyde <=> Acetate. Acetaldehyde + NADP+ + H2O <=> Acetate + NADPH + H+ (R00711, EC 1.2.1.-). Catalysed by aldehyde dehydrogenase: BI350_01900.
* (R)-S-Lactoylglutathione => (R)-Lactate. (R)-S-Lactoylglutathione + H2O <=> Glutathione + (R)-Lactate (R01736, EC 3.1.2.6). Catalysed by hydroxyacylglutathione hydrolase: BI350_10095.
* (R)-S-Lactoylglutathione <=> Methylglyoxal. (R)-S-Lactoylglutathione <=> Glutathione + Methylglyoxal (R02530, EC 4.4.1.5). Catalysed by lactoylglutathione lyase: BI350_09480.

## Other genes on the map
* BI350_03895: bifunctional glyoxylate/hydroxypyruvate reductase B [K00090; EC 1.1.1.79, 1.1.1.81, 1.1.1.215]
* BI350_16280: D-glycerate dehydrogenase [K00090; EC 1.1.1.79, 1.1.1.81, 1.1.1.215]
* BI350_13630: hypothetical protein [K29029; EC 5.3.2.2]

## Modules complete in this genome
* Phosphate acetyltransferase-acetate kinase pathway, acetyl-CoA => acetate (M00579)
